AGORA2 Klebsiella oxytoca JKo3: Inositol phosphate metabolism
Organism: Klebsiella oxytoca JKo3
9 reactions and 11 genes.
Reactions are grouped by the subsystem they have in other AGORA2 strains.

1. Myo-Inositol 1-Phosphatase, EC 3.1.3.25
   H2O + 1D-myo-inositol 1-phosphate(2-) → myo-inositol + phosphate  (cytoplasm)
   Genes: Klebsiella_oxytoca_JKo3__.RAST.CDS.4405 or Klebsiella_oxytoca_JKo3__.RAST.CDS.1540

2. inositol 2 dehydrogenase, EC 1.1.1.18
   myo-inositol + NAD+ → 2-Inosose + H+ + NADH  (cytoplasm)
   Genes: Klebsiella_oxytoca_JKo3__.RAST.CDS.1410 or Klebsiella_oxytoca_JKo3__.RAST.CDS.1411 or Klebsiella_oxytoca_JKo3__.RAST.CDS.1057 or Klebsiella_oxytoca_JKo3__.RAST.CDS.3813

3. 2-Inosose dehydratase, EC 4.2.1.44
   2-Inosose → D-2,3-Diketo 4-deoxy-epi-inositol + H2O  (cytoplasm)
   Genes: Klebsiella_oxytoca_JKo3__.RAST.CDS.2795 or Klebsiella_oxytoca_JKo3__.RAST.CDS.536

4. D-2,3-Diketo 4-deoxy-epi-inositol dehydratase, EC 3.7.1
   D-2,3-Diketo 4-deoxy-epi-inositol + H2O → 2-deoxy-5-keto-D-gluconic acid + H+  (cytoplasm)
   Genes: Klebsiella_oxytoca_JKo3__.RAST.CDS.533

5. 5-deoxy-glucuronate isomerase (EC 5.3.1.-), EC 5.3.1.30
   5-Deoxy glucuronic acid ⇌ 2-deoxy-5-keto-D-gluconic acid  (cytoplasm)
   Genes: Klebsiella_oxytoca_JKo3__.RAST.CDS.529

6. 2-Deoxy-5-Keto-D-gluconate kinase, EC 2.7.1.92
   ATP + 2-deoxy-5-keto-D-gluconic acid → ADP + 6-phosphonato-5-dehydro-2-deoxy-D-gluconate(3-) + H+  (cytoplasm)
   Genes: Klebsiella_oxytoca_JKo3__.RAST.CDS.529 and Klebsiella_oxytoca_JKo3__.RAST.CDS.531

7. D-2,3-Dikety 4-deoxy-epi-inisitol dehydratase, EC 3.7.1.22
   D-2,3-Diketo 4-deoxy-epi-inositol + H2O → 5-Deoxy glucuronic acid + H+  (cytoplasm)
   Genes: Klebsiella_oxytoca_JKo3__.RAST.CDS.533

8. Myo-Inositol 3-Phosphatase, EC 3.1.3.25
   H2O + 1D-myo-inositol 3-phosphate(2-) → myo-inositol + phosphate  (cytoplasm)
   Genes: Klebsiella_oxytoca_JKo3__.RAST.CDS.4405 or Klebsiella_oxytoca_JKo3__.RAST.CDS.1540

9. Myo-Inositol 4-Phosphatase, EC 3.1.3.25
   H2O + 1D-myo-inositol 4-phosphate(2-) → myo-inositol + phosphate  (cytoplasm)
   Genes: Klebsiella_oxytoca_JKo3__.RAST.CDS.1540 or Klebsiella_oxytoca_JKo3__.RAST.CDS.4405